(R,R)-butane-2,3-diol biosynthesis in Ditibartonella choladocola

Class: Polyol metabolism. Proteins placed by automatic annotation (unreviewed entries).

Sub-pathway: (R,R)-butane-2,3-diol from pyruvate
Step 2 of 3: acetolactate decarboxylase (EC 4.1.1.5). Genes: BBC0122_024200 (A0A1U9MKN1)
  (2S)-2-acetolactate + H(+) = (R)-acetoin + CO2 [RHEA:21580]
